Roseitalea-porphyridii (paromita98/RECONSTRUCTION-OF-GENOME-SCALE-METABOLIC-MODEL): L-leucine biosynthesis
Organism: Roseitalea porphyridii
10 reactions and 5 genes.

1. (2R,3S)-3-methylmalate:NAD+ oxidoreductase (rxn00735_c0), EC 1.1.1.85
   NAD + D-erythro-3-Methylmalate => CO2 + NADH + 2-Oxobutyrate  (cytosol)
   Genes: NZ_CP036532_1_141886_142971

2. L-Leucine:2-oxoglutarate aminotransferase (rxn00806_c0), EC 2.6.1.42
   2-Oxoglutarate + L-Leucine <=> L-Glutamate + 4MOP  (cytosol)
   Genes: NZ_CP036532_1_2808975_2808109

3. L-Valine:2-oxoglutarate aminotransferase (rxn00903_c0), EC 2.6.1.42
   2-Oxoglutarate + L-Valine <=> L-Glutamate + 3-Methyl-2-oxobutanoate  (cytosol)
   Genes: NZ_CP036532_1_2808975_2808109

4. L-Isoleucine:2-oxoglutarate aminotransferase (rxn01575_c0), EC 2.6.1.42
   2-Oxoglutarate + L-Isoleucine <=> L-Glutamate + 3MOP  (cytosol)
   Genes: NZ_CP036532_1_2808975_2808109

5. acetyl-CoA:3-methyl-2-oxobutanoate C-acetyltransferase (thioester-hydrolysing, carboxymethyl-forming) (rxn00902_c0), EC 2.3.3.13, 4.1.3.12
   H2O + Acetyl-CoA + 3-Methyl-2-oxobutanoate => H+ + CoA + 2-Isopropylmalate  (cytosol)
   Genes: NZ_CP036532_1_2860351_2858717

6. 2-Isopropylmalate hydro-lyase (rxn02789_c0), EC 4.2.1.33
   2-Isopropylmalate <=> H2O + 2-Isopropylmaleate  (cytosol)
   Genes: NZ_CP036532_1_138432_139034 and NZ_CP036532_1_3413191_3414609

7. 3-Isopropylmalate hydro-lyase (rxn02811_c0), EC 4.2.1.33
   3-Isopropylmalate <=> H2O + 2-Isopropylmaleate  (cytosol)
   Genes: NZ_CP036532_1_138432_139034 and NZ_CP036532_1_3413191_3414609

8. 3-isopropylmalate dehydratase (rxn12193_c0), EC 4.2.1.33
   2-Isopropylmalate <=> 3-Isopropylmalate  (cytosol)
   Genes: NZ_CP036532_1_138432_139034 and NZ_CP036532_1_3413191_3414609

9. 3-Isopropylmalate:NAD+ oxidoreductase (rxn03062_c0), EC 1.1.1.85
   NAD + 3-Isopropylmalate <=> H+ + NADH + 2-isopropyl-3-oxosuccinate  (cytosol)
   Genes: NZ_CP036532_1_141886_142971

10. 3-isopropylmalate dehydrogenase (rxn11245_c0), EC 1.1.1.85
   NAD + 3-Isopropylmalate => CO2 + NADH + 4MOP  (cytosol)
   Genes: NZ_CP036532_1_141886_142971